# Glycerolipid metabolism - Candidatus Moanibacter tarae
KEGG pathway mtar00561
Organism: Candidatus Moanibacter tarae (Prokaryotes > Bacteria > Verrucomicrobiota > Moanibacter)
The steps and any description are KEGG's general ones. This genome's genes are matched to them by orthology.
Class: Metabolism > Lipid metabolism

## Reactions
* 1-Acyl-sn-glycerol 3-phosphate => Phosphatidate. Phosphatidate + CoA <=> 1-Acyl-sn-glycerol 3-phosphate + Acyl-CoA (R02241, EC 2.3.1.51). Catalysed by 1-acyl-sn-glycerol-3-phosphate acyltransferase: DF168_00640.
* Acyl phosphate + sn-Glycerol 3-phosphate => 1-Acyl-sn-glycerol 3-phosphate. Acyl phosphate + sn-Glycerol 3-phosphate <=> 1-Acyl-sn-glycerol 3-phosphate + Orthophosphate (R12241, EC 2.3.1.275). Catalysed by acyl phosphate:glycerol-3-phosphate acyltransferase: plsY (DF168_00819).
* Digalactosyl-diacylglycerol => 1,2-Diacyl-3-beta-D-galactosyl-sn-glycerol. Digalactosyl-diacylglycerol + H2O <=> 1,2-Diacyl-3-beta-D-galactosyl-sn-glycerol + D-Galactose (R04470, EC 3.2.1.22). Catalysed by alpha-galactosidase: melA (DF168_01287).
* D-Glycerate => 2-Phospho-D-glycerate. D-Glycerate + ATP <=> 2-Phospho-D-glycerate + ADP (R08572, EC 2.7.1.165). Catalysed by glycerate 2-kinase: garK (DF168_02069).
* Acyl-[acyl-carrier protein] => Acyl phosphate. Acyl-[acyl-carrier protein] + Orthophosphate <=> Acyl phosphate + Acyl-carrier protein (R12240, EC 2.3.1.274). Catalysed by phosphate acyltransferase: plsX (DF168_01860).
